Organism: Solanum tuberosum
Source: MapMan bin assignment (PLAZA 5.0)

Component MED4 (2):
- MED4
- PGSC0003DMG400023633

Component MED7 (1):
LOC102597158

Component MED9 (1):
PGSC0003DMG400021202

Component MED10 (5):
LOC102597486, LOC102603845, LOC102604514, LOC107059593, MED10

Component MED21 (1):
- LOC102592456 (mediator of RNA polymerase II transcription subunit 21)

Component MED31 (2):
PGSC0003DMG401008332, LOC102597993

MapMan bin: RNA biosynthesis > RNA polymerase II-dependent transcription > transcription co-activation > MEDIATOR complex > middle module
Identifier: 15.3.4.4.2
Parent bin: RNA biosynthesis > RNA polymerase II-dependent transcription > transcription co-activation > MEDIATOR complex
Child terms with annotated genes: RNA biosynthesis > RNA polymerase II-dependent transcription > transcription co-activation > MEDIATOR complex > middle module > component MED4 (2); RNA biosynthesis > RNA polymerase II-dependent transcription > transcription co-activation > MEDIATOR complex > middle module > component MED7 (1); RNA biosynthesis > RNA polymerase II-dependent transcription > transcription co-activation > MEDIATOR complex > middle module > component MED9 (1); RNA biosynthesis > RNA polymerase II-dependent transcription > transcription co-activation > MEDIATOR complex > middle module > component MED10 (5); RNA biosynthesis > RNA polymerase II-dependent transcription > transcription co-activation > MEDIATOR complex > middle module > component MED21 (1); RNA biosynthesis > RNA polymerase II-dependent transcription > transcription co-activation > MEDIATOR complex > middle module > component MED31 (2)
